GSMUA_Achr10G31090_001 targets (part 1 of 5)
Musa acuminata, PlantRegMap

Method: promoter scan with the factor's binding motif, no further support

Genes with the motif in their promoter (5886):
GSMUA_Achr9G20000_001, GSMUA_Achr7G03860_001, GSMUA_Achr10G14020_001, GSMUA_AchrUn_randomG11200_001, GSMUA_Achr10G08060_001, GSMUA_Achr11G14330_001, GSMUA_Achr9G30270_001, GSMUA_Achr6G21240_001, GSMUA_Achr1G20600_001, GSMUA_Achr10G00680_001, GSMUA_Achr8G14010_001, GSMUA_Achr10G26350_001, GSMUA_Achr10G07240_001, GSMUA_Achr9G08100_001, GSMUA_Achr11G25680_001, GSMUA_Achr2G14580_001, GSMUA_Achr8G18220_001, GSMUA_Achr1G19670_001, GSMUA_Achr5G16030_001, GSMUA_Achr8G19290_001, GSMUA_Achr10G03040_001, GSMUA_Achr9G20810_001, GSMUA_Achr6G32330_001, GSMUA_Achr7G08070_001, GSMUA_Achr6G26380_001,
GSMUA_Achr11G09410_001, GSMUA_Achr5G07420_001, GSMUA_AchrUn_randomG13630_001, GSMUA_Achr10G26920_001, GSMUA_Achr4G30490_001, GSMUA_Achr2G00440_001, GSMUA_Achr4G00090_001, GSMUA_Achr4G15070_001, GSMUA_Achr7G23220_001, GSMUA_Achr11G23720_001, GSMUA_Achr10G20150_001, GSMUA_Achr6G11210_001, GSMUA_Achr8G07960_001, GSMUA_Achr7G05400_001, GSMUA_Achr5G22560_001, GSMUA_Achr3G19170_001, GSMUA_Achr1G17940_001, GSMUA_Achr10G11270_001, GSMUA_Achr8G13500_001, GSMUA_Achr3G29470_001, GSMUA_Achr6G28240_001, GSMUA_Achr4G23320_001, GSMUA_AchrUn_randomG25880_001, GSMUA_Achr3G10670_001, GSMUA_Achr9G29110_001,
GSMUA_Achr8G14250_001, GSMUA_Achr6G19820_001, GSMUA_Achr8G26380_001, GSMUA_Achr6G07880_001, GSMUA_Achr10G26160_001, GSMUA_Achr6G08320_001, GSMUA_Achr8G32050_001, GSMUA_Achr10G01530_001, GSMUA_Achr7G15670_001, GSMUA_Achr6G27910_001, GSMUA_Achr10G17410_001, GSMUA_Achr6G23140_001, GSMUA_Achr8G06110_001, GSMUA_Achr1G13970_001, GSMUA_Achr6G04600_001, GSMUA_Achr8G34050_001, GSMUA_Achr11G22260_001, GSMUA_Achr1G12600_001, GSMUA_Achr11G26290_001, GSMUA_AchrUn_randomG00110_001, GSMUA_Achr11G02080_001, GSMUA_Achr3G13870_001, GSMUA_Achr11G10370_001, GSMUA_Achr1G11540_001, GSMUA_Achr8G04590_001,
GSMUA_Achr6G31510_001, GSMUA_Achr5G04850_001, GSMUA_Achr3G30140_001, GSMUA_AchrUn_randomG27090_001, GSMUA_Achr1G10100_001, GSMUA_Achr7G19110_001, GSMUA_Achr11G03260_001, GSMUA_Achr6G03800_001, GSMUA_Achr5G14500_001, GSMUA_Achr1G04780_001, GSMUA_Achr10G03170_001, GSMUA_Achr2G20040_001, GSMUA_Achr2G21910_001, GSMUA_AchrUn_randomG27590_001, GSMUA_Achr5G11720_001, GSMUA_Achr7G12100_001, GSMUA_Achr10G21300_001, GSMUA_AchrUn_randomG08690_001, GSMUA_Achr11G24320_001, GSMUA_Achr4G20980_001, GSMUA_Achr6G00950_001, GSMUA_Achr6G01780_001, GSMUA_Achr5G18030_001, GSMUA_Achr4G18160_001, GSMUA_Achr6G05570_001,
GSMUA_Achr10G27350_001, GSMUA_Achr9G13220_001, GSMUA_Achr11G22030_001, GSMUA_AchrUn_randomG13560_001, GSMUA_AchrUn_randomG14960_001, GSMUA_Achr7G04990_001, GSMUA_Achr10G08410_001, GSMUA_Achr7G19490_001, GSMUA_Achr5G17260_001, GSMUA_Achr6G05880_001, GSMUA_AchrUn_randomG28560_001, GSMUA_Achr6G23590_001, GSMUA_Achr5G05210_001, GSMUA_Achr4G23210_001, GSMUA_Achr9G10010_001, GSMUA_Achr8G04960_001, GSMUA_Achr5G04170_001, GSMUA_Achr4G27620_001, GSMUA_Achr6G34630_001, GSMUA_Achr1G13170_001, GSMUA_Achr10G09400_001, GSMUA_Achr7G18310_001, GSMUA_Achr4G33140_001, GSMUA_Achr8G06630_001, GSMUA_Achr1G00190_001,
GSMUA_Achr3G13990_001, GSMUA_Achr5G25240_001, GSMUA_AchrUn_randomG01800_001, GSMUA_Achr10G24820_001, GSMUA_Achr6G12810_001, GSMUA_Achr2G07510_001, GSMUA_AchrUn_randomG10900_001, GSMUA_Achr6G06530_001, GSMUA_Achr6G02980_001, GSMUA_Achr9G03920_001, GSMUA_Achr11G09760_001, GSMUA_Achr2G01220_001, GSMUA_Achr8G21860_001, GSMUA_Achr1G08930_001, GSMUA_Achr8G04150_001, GSMUA_Achr3G19260_001, GSMUA_Achr6G03310_001, GSMUA_Achr5G25580_001, GSMUA_Achr4G15550_001, GSMUA_Achr11G00620_001, GSMUA_Achr6G22000_001, GSMUA_Achr11G01150_001, GSMUA_Achr4G05370_001, GSMUA_Achr4G03020_001, GSMUA_Achr6G11220_001,
GSMUA_Achr10G05400_001, GSMUA_AchrUn_randomG22900_001, GSMUA_Achr5G18720_001, GSMUA_Achr1G01560_001, GSMUA_Achr4G22220_001, GSMUA_Achr3G23990_001, GSMUA_Achr8G17230_001, GSMUA_Achr6G28790_001, GSMUA_Achr9G24530_001, GSMUA_Achr9G19950_001, GSMUA_Achr8G28880_001, GSMUA_Achr9G00850_001, GSMUA_Achr1G02910_001, GSMUA_Achr10G20070_001, GSMUA_Achr7G21570_001, GSMUA_Achr9G07200_001, GSMUA_Achr10G11770_001, GSMUA_Achr7G12500_001, GSMUA_Achr3G10010_001, GSMUA_Achr10G30320_001, GSMUA_Achr4G08590_001, GSMUA_Achr7G04660_001, GSMUA_Achr11G17160_001, GSMUA_Achr11G03450_001, GSMUA_Achr1G08970_001,
GSMUA_Achr9G19990_001, GSMUA_Achr6G00990_001, GSMUA_Achr2G05600_001, GSMUA_Achr5G29080_001, GSMUA_Achr4G20230_001, GSMUA_Achr4G04290_001, GSMUA_Achr8G17940_001, GSMUA_Achr9G11890_001, GSMUA_Achr9G14040_001, GSMUA_Achr9G25220_001, GSMUA_Achr8G15300_001, GSMUA_Achr11G10680_001, GSMUA_Achr2G09210_001, GSMUA_Achr8G08290_001, GSMUA_AchrUn_randomG05000_001, GSMUA_AchrUn_randomG03770_001, GSMUA_Achr10G30210_001, GSMUA_Achr8G21040_001, GSMUA_Achr6G13400_001, GSMUA_Achr10G23860_001, GSMUA_Achr10G13670_001, GSMUA_Achr7G06560_001, GSMUA_Achr3G12980_001, GSMUA_Achr8G22790_001, GSMUA_Achr3G16500_001,
GSMUA_Achr10G10770_001, GSMUA_Achr3G21020_001, GSMUA_Achr9G06760_001, GSMUA_Achr4G25110_001, GSMUA_Achr1G21040_001, GSMUA_Achr11G01130_001, GSMUA_Achr8G09040_001, GSMUA_Achr8G19480_001, GSMUA_Achr5G13340_001, GSMUA_Achr4G04850_001, GSMUA_AchrUn_randomG03010_001, GSMUA_Achr5G13230_001, GSMUA_Achr3G22940_001, GSMUA_Achr6G24980_001, GSMUA_AchrUn_randomG11710_001, GSMUA_Achr4G14260_001, GSMUA_Achr3G29320_001, GSMUA_Achr8G18440_001, GSMUA_Achr6G13230_001, GSMUA_Achr2G01450_001, GSMUA_Achr4G21880_001, GSMUA_Achr4G22950_001, GSMUA_Achr9G03780_001, GSMUA_Achr4G02030_001, GSMUA_Achr6G21480_001,
GSMUA_Achr6G08410_001, GSMUA_Achr7G02580_001, GSMUA_Achr3G07150_001, GSMUA_Achr7G13360_001, GSMUA_Achr5G29580_001, GSMUA_Achr6G16240_001, GSMUA_Achr10G17200_001, GSMUA_Achr5G22950_001, GSMUA_Achr3G05380_001, GSMUA_Achr10G27790_001, GSMUA_Achr6G33710_001, GSMUA_Achr8G34530_001, GSMUA_Achr6G03230_001, GSMUA_Achr9G00760_001, GSMUA_Achr6G13050_001, GSMUA_Achr1G23550_001, GSMUA_Achr6G34140_001, GSMUA_Achr1G19870_001, GSMUA_Achr10G09720_001, GSMUA_Achr7G06650_001, GSMUA_Achr8G15590_001, GSMUA_Achr6G09540_001, GSMUA_Achr2G07800_001, GSMUA_Achr4G06140_001, GSMUA_Achr3G02860_001,
GSMUA_Achr6G19270_001, GSMUA_Achr4G03980_001, GSMUA_Achr1G15770_001, GSMUA_Achr9G05060_001, GSMUA_Achr1G25540_001, GSMUA_Achr10G24320_001, GSMUA_Achr4G24020_001, GSMUA_Achr4G27800_001, GSMUA_Achr3G17700_001, GSMUA_Achr11G16490_001, GSMUA_Achr7G20750_001, GSMUA_Achr4G08330_001, GSMUA_Achr6G14480_001, GSMUA_Achr7G15160_001, GSMUA_Achr10G19560_001, GSMUA_Achr7G00120_001, GSMUA_Achr2G22320_001, GSMUA_Achr8G28050_001, GSMUA_Achr3G16700_001, GSMUA_Achr1G09050_001, GSMUA_Achr2G03870_001, GSMUA_Achr7G24840_001, GSMUA_Achr6G34170_001, GSMUA_Achr3G07820_001, GSMUA_Achr5G16060_001,
GSMUA_AchrUn_randomG05040_001, GSMUA_Achr4G08120_001, GSMUA_Achr1G09080_001, GSMUA_AchrUn_randomG27270_001, GSMUA_Achr4G15680_001, GSMUA_Achr7G27050_001, GSMUA_Achr8G05530_001, GSMUA_Achr4G24730_001, GSMUA_Achr9G01500_001, GSMUA_Achr3G03950_001, GSMUA_Achr10G15100_001, GSMUA_AchrUn_randomG07930_001, GSMUA_Achr1G25910_001, GSMUA_Achr5G23550_001, GSMUA_Achr7G09050_001, GSMUA_Achr10G29530_001, GSMUA_Achr8G26320_001, GSMUA_Achr4G03580_001, GSMUA_Achr2G06310_001, GSMUA_Achr8G05630_001, GSMUA_Achr10G25060_001, GSMUA_Achr11G21660_001, GSMUA_Achr3G02260_001, GSMUA_Achr7G27030_001, GSMUA_Achr5G18850_001,
GSMUA_Achr1G17840_001, GSMUA_Achr7G18480_001, GSMUA_Achr10G04920_001, GSMUA_Achr11G18020_001, GSMUA_Achr10G16670_001, GSMUA_Achr6G04310_001, GSMUA_Achr2G12040_001, GSMUA_Achr4G07090_001, GSMUA_Achr10G21570_001, GSMUA_Achr10G13080_001, GSMUA_Achr8G14690_001, GSMUA_Achr10G30170_001, GSMUA_Achr7G25330_001, GSMUA_Achr1G00440_001, GSMUA_Achr5G21670_001, GSMUA_Achr3G02020_001, GSMUA_Achr10G09600_001, GSMUA_AchrUn_randomG01050_001, GSMUA_Achr1G04800_001, GSMUA_Achr10G21250_001, GSMUA_Achr10G28040_001, GSMUA_Achr6G02100_001, GSMUA_AchrUn_randomG15680_001, GSMUA_Achr3G09470_001, GSMUA_Achr1G04350_001,
GSMUA_Achr1G11850_001, GSMUA_Achr11G00360_001, GSMUA_Achr11G00080_001, GSMUA_Achr6G16050_001, GSMUA_Achr7G15680_001, GSMUA_Achr7G18150_001, GSMUA_AchrUn_randomG09290_001, GSMUA_Achr8G23380_001, GSMUA_AchrUn_randomG12250_001, GSMUA_AchrUn_randomG17800_001, GSMUA_Achr7G18730_001, GSMUA_Achr11G06950_001, GSMUA_Achr2G14660_001, GSMUA_Achr4G19080_001, GSMUA_Achr9G21870_001, GSMUA_Achr1G17830_001, GSMUA_Achr9G11370_001, GSMUA_Achr3G10070_001, GSMUA_Achr10G29820_001, GSMUA_Achr9G25480_001, GSMUA_Achr2G15320_001, GSMUA_Achr4G22360_001, GSMUA_Achr7G01860_001, GSMUA_Achr1G27720_001, GSMUA_Achr2G00370_001,
GSMUA_Achr1G01130_001, GSMUA_Achr5G21120_001, GSMUA_Achr2G17850_001, GSMUA_Achr10G09830_001, GSMUA_Achr8G12620_001, GSMUA_Achr4G09610_001, GSMUA_Achr11G14810_001, GSMUA_Achr1G16820_001, GSMUA_Achr7G13730_001, GSMUA_Achr3G15570_001, GSMUA_Achr4G04250_001, GSMUA_Achr3G26060_001, GSMUA_Achr3G31440_001, GSMUA_Achr8G14680_001, GSMUA_Achr1G07840_001, GSMUA_Achr1G14560_001, GSMUA_Achr3G23890_001, GSMUA_Achr11G07050_001, GSMUA_Achr11G09930_001, GSMUA_Achr3G22140_001, GSMUA_Achr2G16820_001, GSMUA_Achr10G09670_001, GSMUA_Achr9G13580_001, GSMUA_Achr10G17860_001, GSMUA_Achr11G00150_001,
GSMUA_Achr5G14930_001, GSMUA_Achr6G07480_001, GSMUA_AchrUn_randomG19210_001, GSMUA_Achr5G12190_001, GSMUA_Achr7G07300_001, GSMUA_Achr8G20050_001, GSMUA_Achr8G28220_001, GSMUA_Achr10G31210_001, GSMUA_Achr4G11250_001, GSMUA_Achr1G19820_001, GSMUA_Achr9G27130_001, GSMUA_Achr7G20800_001, GSMUA_Achr1G14540_001, GSMUA_Achr10G07670_001, GSMUA_Achr2G05380_001, GSMUA_Achr5G10330_001, GSMUA_Achr7G03940_001, GSMUA_Achr2G08070_001, GSMUA_Achr8G09780_001, GSMUA_Achr11G03730_001, GSMUA_Achr5G10090_001, GSMUA_Achr11G11020_001, GSMUA_Achr10G22060_001, GSMUA_Achr10G13572_001, GSMUA_Achr4G20850_001,
GSMUA_Achr2G12980_001, GSMUA_Achr11G21320_001, GSMUA_Achr9G14680_001, GSMUA_Achr9G12930_001, GSMUA_Achr3G21940_001, GSMUA_Achr9G08900_001, GSMUA_Achr1G04720_001, GSMUA_Achr6G06390_001, GSMUA_Achr10G18870_001, GSMUA_Achr10G12590_001, GSMUA_Achr2G02090_001, GSMUA_Achr8G01270_001, GSMUA_Achr1G08920_001, GSMUA_Achr11G06540_001, GSMUA_Achr6G13470_001, GSMUA_Achr3G25640_001, GSMUA_Achr10G01130_001, GSMUA_Achr9G27280_001, GSMUA_Achr9G08540_001, GSMUA_Achr10G27950_001, GSMUA_Achr4G06570_001, GSMUA_Achr2G13550_001, GSMUA_Achr6G35770_001, GSMUA_Achr10G16250_001, GSMUA_Achr7G26970_001,
GSMUA_Achr6G23530_001, GSMUA_Achr11G04440_001, GSMUA_AchrUn_randomG22640_001, GSMUA_Achr9G16860_001, GSMUA_Achr4G07570_001, GSMUA_AchrUn_randomG15450_001, GSMUA_Achr8G04400_001, GSMUA_Achr11G13840_001, GSMUA_Achr9G20360_001, GSMUA_Achr5G29310_001, GSMUA_Achr10G12830_001, GSMUA_Achr3G03750_001, GSMUA_Achr3G26470_001, GSMUA_Achr1G21820_001, GSMUA_Achr6G21810_001, GSMUA_Achr1G06540_001, GSMUA_Achr11G08810_001, GSMUA_Achr7G20870_001, GSMUA_Achr9G02810_001, GSMUA_Achr5G13730_001, GSMUA_Achr9G22750_001, GSMUA_Achr5G23400_001, GSMUA_Achr6G05140_001, GSMUA_Achr9G09150_001, GSMUA_Achr2G06110_001,
GSMUA_Achr10G08330_001, GSMUA_Achr4G29490_001, GSMUA_Achr3G29220_001, GSMUA_Achr1G12910_001, GSMUA_Achr6G00960_001, GSMUA_Achr10G05050_001, GSMUA_Achr11G13450_001, GSMUA_Achr3G01170_001, GSMUA_Achr3G02230_001, GSMUA_Achr5G10300_001, GSMUA_Achr3G02980_001, GSMUA_Achr4G02600_001, GSMUA_Achr7G00560_001, GSMUA_Achr10G23200_001, GSMUA_Achr2G03370_001, GSMUA_Achr3G32040_001, GSMUA_Achr9G09700_001, GSMUA_Achr3G07900_001, GSMUA_Achr10G08490_001, GSMUA_Achr3G13480_001, GSMUA_Achr7G11100_001, GSMUA_Achr7G13560_001, GSMUA_Achr6G11830_001, GSMUA_Achr3G12960_001, GSMUA_AchrUn_randomG25200_001,
GSMUA_Achr1G17680_001, GSMUA_Achr6G25260_001, GSMUA_Achr6G01130_001, GSMUA_Achr1G07930_001, GSMUA_Achr8G19150_001, GSMUA_Achr6G32370_001, GSMUA_Achr6G27760_001, GSMUA_Achr5G15710_001, GSMUA_Achr9G23580_001, GSMUA_Achr4G17490_001, GSMUA_Achr2G05590_001, GSMUA_Achr1G27810_001, GSMUA_Achr7G09570_001, GSMUA_Achr6G16370_001, GSMUA_Achr9G30370_001, GSMUA_Achr5G13520_001, GSMUA_Achr3G12560_001, GSMUA_Achr6G10470_001, GSMUA_Achr11G08160_001, GSMUA_Achr5G13850_001, GSMUA_Achr10G10490_001, GSMUA_Achr7G06580_001, GSMUA_Achr11G06180_001, GSMUA_Achr8G33210_001, GSMUA_Achr8G02760_001,
GSMUA_Achr9G30280_001, GSMUA_Achr4G20150_001, GSMUA_Achr7G26390_001, GSMUA_Achr6G10320_001, GSMUA_Achr6G02160_001, GSMUA_Achr11G03060_001, GSMUA_Achr7G17010_001, GSMUA_AchrUn_randomG10440_001, GSMUA_Achr5G14690_001, GSMUA_Achr8G06720_001, GSMUA_Achr7G20600_001, GSMUA_Achr6G08670_001, GSMUA_Achr10G30360_001, GSMUA_AchrUn_randomG00480_001, GSMUA_Achr6G08720_001, GSMUA_Achr4G12590_001, GSMUA_Achr1G16810_001, GSMUA_Achr3G13150_001, GSMUA_Achr6G16610_001, GSMUA_Achr2G02170_001, GSMUA_Achr3G03230_001, GSMUA_Achr8G30130_001, GSMUA_Achr5G07530_001, GSMUA_Achr9G15370_001, GSMUA_Achr8G13280_001,
GSMUA_Achr1G25200_001, GSMUA_Achr1G18290_001, GSMUA_Achr1G23250_001, GSMUA_Achr10G09460_001, GSMUA_Achr8G07380_001, GSMUA_Achr3G29610_001, GSMUA_Achr8G23370_001, GSMUA_Achr4G26320_001, GSMUA_Achr7G04050_001, GSMUA_Achr11G00400_001, GSMUA_Achr1G11720_001, GSMUA_Achr3G13010_001, GSMUA_Achr5G29610_001, GSMUA_Achr9G17730_001, GSMUA_Achr9G20180_001, GSMUA_Achr4G09550_001, GSMUA_Achr3G24020_001, GSMUA_Achr8G02160_001, GSMUA_Achr3G26040_001, GSMUA_Achr5G07210_001, GSMUA_Achr6G35950_001, GSMUA_Achr5G07110_001, GSMUA_Achr1G13340_001, GSMUA_Achr4G07810_001, GSMUA_Achr1G13930_001,
GSMUA_Achr9G17930_001, GSMUA_Achr5G17910_001, GSMUA_Achr10G14370_001, GSMUA_Achr10G05900_001, GSMUA_Achr11G17520_001, GSMUA_Achr11G06300_001, GSMUA_Achr9G18800_001, GSMUA_Achr6G13190_001, GSMUA_Achr8G33760_001, GSMUA_Achr5G09710_001, GSMUA_Achr2G06720_001, GSMUA_Achr11G21490_001, GSMUA_Achr9G03300_001, GSMUA_Achr6G15830_001, GSMUA_Achr9G05680_001, GSMUA_Achr5G11120_001, GSMUA_Achr3G30820_001, GSMUA_Achr3G25650_001, GSMUA_Achr7G18910_001, GSMUA_Achr11G20360_001, GSMUA_Achr1G05660_001, GSMUA_Achr3G06660_001, GSMUA_Achr3G06790_001, GSMUA_Achr11G02420_001, GSMUA_Achr5G27040_001,
GSMUA_Achr8G27650_001, GSMUA_Achr7G12400_001, GSMUA_Achr2G20300_001, GSMUA_Achr1G07390_001, GSMUA_Achr8G16580_001, GSMUA_Achr7G08810_001, GSMUA_Achr4G01020_001, GSMUA_Achr1G07890_001, GSMUA_Achr6G33700_001, GSMUA_Achr1G02300_001, GSMUA_Achr6G08340_001, GSMUA_AchrUn_randomG17740_001, GSMUA_Achr6G13000_001, GSMUA_Achr8G30790_001, GSMUA_Achr6G13090_001, GSMUA_Achr10G08820_001, GSMUA_Achr6G12860_001, GSMUA_Achr10G01100_001, GSMUA_Achr10G22660_001, GSMUA_Achr4G09450_001, GSMUA_Achr5G24000_001, GSMUA_Achr4G24910_001, GSMUA_Achr6G14750_001, GSMUA_Achr11G10950_001, GSMUA_AchrUn_randomG10750_001,
GSMUA_Achr3G19060_001, GSMUA_Achr1G23470_001, GSMUA_Achr1G11200_001, GSMUA_Achr8G32090_001, GSMUA_Achr8G32990_001, GSMUA_Achr3G00200_001, GSMUA_Achr1G19170_001, GSMUA_Achr6G19180_001, GSMUA_Achr1G03590_001, GSMUA_Achr8G14520_001, GSMUA_Achr3G00870_001, GSMUA_Achr10G24410_001, GSMUA_Achr10G01800_001, GSMUA_Achr2G19550_001, GSMUA_Achr7G24830_001, GSMUA_Achr11G15000_001, GSMUA_Achr5G14010_001, GSMUA_Achr9G09620_001, GSMUA_Achr7G26460_001, GSMUA_Achr5G25330_001, GSMUA_Achr1G27290_001, GSMUA_Achr11G11720_001, GSMUA_Achr8G22680_001, GSMUA_Achr1G05840_001, GSMUA_Achr6G23990_001,
GSMUA_Achr10G22340_001, GSMUA_Achr2G10690_001, GSMUA_Achr11G01410_001, GSMUA_AchrUn_randomG05080_001, GSMUA_Achr10G08950_001, GSMUA_Achr10G09490_001, GSMUA_Achr3G14440_001, GSMUA_Achr11G07630_001, GSMUA_Achr10G28650_001, GSMUA_Achr4G02950_001, GSMUA_Achr10G19170_001, GSMUA_Achr7G27230_001, GSMUA_Achr8G20070_001, GSMUA_Achr4G18420_001, GSMUA_Achr5G14410_001, GSMUA_Achr7G26960_001, GSMUA_Achr9G31010_001, GSMUA_Achr4G23510_001, GSMUA_Achr10G22860_001, GSMUA_Achr9G05430_001, GSMUA_Achr1G11160_001, GSMUA_AchrUn_randomG03030_001, GSMUA_Achr7G07820_001, GSMUA_Achr3G13290_001, GSMUA_Achr6G22700_001,
GSMUA_Achr10G18730_001, GSMUA_Achr8G06640_001, GSMUA_Achr5G10460_001, GSMUA_Achr4G02450_001, GSMUA_Achr11G26690_001, GSMUA_Achr7G17380_001, GSMUA_Achr2G09370_001, GSMUA_Achr1G00140_001, GSMUA_Achr6G22070_001, GSMUA_Achr5G15510_001, GSMUA_Achr9G24970_001, GSMUA_Achr6G15650_001, GSMUA_Achr3G29330_001, GSMUA_AchrUn_randomG19480_001, GSMUA_Achr11G20460_001, GSMUA_Achr8G17610_001, GSMUA_Achr4G16620_001, GSMUA_Achr5G22710_001, GSMUA_Achr10G10680_001, GSMUA_AchrUn_randomG20290_001, GSMUA_Achr11G09900_001, GSMUA_Achr11G07580_001, GSMUA_Achr11G02720_001, GSMUA_Achr3G15710_001, GSMUA_Achr11G12260_001,
GSMUA_Achr7G20860_001, GSMUA_Achr3G00220_001, GSMUA_Achr9G23020_001, GSMUA_Achr10G00790_001, GSMUA_Achr9G08260_001, GSMUA_Achr8G29650_001, GSMUA_Achr5G27150_001, GSMUA_AchrUn_randomG23750_001, GSMUA_Achr6G27360_001, GSMUA_Achr10G12460_001, GSMUA_Achr9G07910_001, GSMUA_Achr3G22150_001, GSMUA_Achr5G24680_001, GSMUA_Achr7G01960_001, GSMUA_Achr6G07270_001, GSMUA_Achr11G18870_001, GSMUA_Achr7G18670_001, GSMUA_Achr6G05900_001, GSMUA_Achr4G02530_001, GSMUA_Achr7G09660_001, GSMUA_AchrUn_randomG25230_001, GSMUA_Achr6G16810_001, GSMUA_Achr10G21240_001, GSMUA_Achr5G12990_001, GSMUA_Achr5G09550_001,
GSMUA_Achr8G31040_001, GSMUA_Achr2G08840_001, GSMUA_Achr3G03990_001, GSMUA_Achr11G22580_001, GSMUA_Achr1G13240_001, GSMUA_Achr1G11620_001, GSMUA_Achr8G29980_001, GSMUA_Achr5G22570_001, GSMUA_Achr1G10370_001, GSMUA_Achr2G04960_001, GSMUA_Achr11G09470_001, GSMUA_Achr7G22420_001, GSMUA_Achr10G01920_001, GSMUA_Achr5G15330_001, GSMUA_Achr2G13450_001, GSMUA_AchrUn_randomG08560_001, GSMUA_Achr11G02310_001, GSMUA_Achr9G03710_001, GSMUA_Achr4G09730_001, GSMUA_Achr9G18100_001, GSMUA_AchrUn_randomG05090_001, GSMUA_Achr2G12400_001, GSMUA_Achr9G16380_001, GSMUA_Achr8G31530_001, GSMUA_Achr1G13420_001,
GSMUA_Achr10G11860_001, GSMUA_Achr4G14940_001, GSMUA_Achr8G04670_001, GSMUA_Achr9G16740_001, GSMUA_Achr11G12860_001, GSMUA_Achr3G26020_001, GSMUA_Achr6G13120_001, GSMUA_Achr9G08590_001, GSMUA_Achr1G05510_001, GSMUA_Achr10G16060_001, GSMUA_Achr4G24300_001, GSMUA_Achr2G14760_001, GSMUA_Achr5G12950_001, GSMUA_Achr3G02420_001, GSMUA_Achr3G18150_001, GSMUA_Achr6G25290_001, GSMUA_Achr11G08980_001, GSMUA_Achr10G24120_001, GSMUA_Achr9G18590_001, GSMUA_Achr8G13970_001, GSMUA_Achr8G11040_001, GSMUA_Achr8G06770_001, GSMUA_Achr4G19170_001, GSMUA_Achr2G17140_001, GSMUA_Achr5G20260_001,
GSMUA_Achr10G17380_001, GSMUA_Achr5G01890_001, GSMUA_Achr6G01300_001, GSMUA_AchrUn_randomG03780_001, GSMUA_Achr6G26700_001, GSMUA_Achr3G05730_001, GSMUA_Achr1G20660_001, GSMUA_Achr9G07840_001, GSMUA_Achr4G18950_001, GSMUA_Achr2G20200_001, GSMUA_Achr4G25900_001, GSMUA_Achr8G17480_001, GSMUA_Achr7G08900_001, GSMUA_Achr6G01260_001, GSMUA_Achr6G29250_001, GSMUA_Achr2G16450_001, GSMUA_Achr4G26100_001, GSMUA_Achr4G11990_001, GSMUA_Achr7G12540_001, GSMUA_Achr10G07520_001, GSMUA_Achr1G19270_001, GSMUA_Achr2G04230_001, GSMUA_Achr6G26560_001, GSMUA_Achr7G21740_001, GSMUA_Achr1G08950_001,
GSMUA_Achr4G25470_001, GSMUA_Achr1G15850_001, GSMUA_Achr11G24990_001, GSMUA_Achr9G24310_001, GSMUA_Achr3G22510_001, GSMUA_Achr4G20260_001, GSMUA_Achr1G18260_001, GSMUA_Achr7G10010_001, GSMUA_Achr1G20740_001, GSMUA_Achr3G07710_001, GSMUA_Achr10G27280_001, GSMUA_Achr4G19580_001, GSMUA_Achr11G13090_001, GSMUA_Achr2G19080_001, GSMUA_AchrUn_randomG06110_001, GSMUA_Achr5G14040_001, GSMUA_Achr6G24270_001, GSMUA_Achr6G32910_001, GSMUA_Achr10G23890_001, GSMUA_Achr2G02180_001, GSMUA_Achr3G32130_001, GSMUA_Achr1G01260_001, GSMUA_Achr8G12590_001, GSMUA_Achr5G00310_001, GSMUA_Achr11G22560_001,
GSMUA_Achr7G12080_001, GSMUA_Achr3G22970_001, GSMUA_Achr8G33260_001, GSMUA_Achr8G06100_001, GSMUA_AchrUn_randomG25340_001, GSMUA_Achr10G14420_001, GSMUA_Achr5G05850_001, GSMUA_AchrUn_randomG25860_001, GSMUA_Achr8G02130_001, GSMUA_Achr8G00360_001, GSMUA_Achr4G11770_001, GSMUA_Achr6G00850_001, GSMUA_Achr11G11190_001, GSMUA_Achr1G12040_001, GSMUA_Achr6G15570_001, GSMUA_Achr4G21120_001, GSMUA_Achr2G15870_001, GSMUA_Achr1G24400_001, GSMUA_Achr11G25690_001, GSMUA_Achr3G20950_001, GSMUA_Achr6G11100_001, GSMUA_Achr6G09640_001, GSMUA_Achr9G26320_001, GSMUA_Achr4G12700_001, GSMUA_Achr3G15430_001,
GSMUA_Achr10G16380_001, GSMUA_Achr3G31700_001, GSMUA_Achr3G10730_001, GSMUA_AchrUn_randomG18860_001, GSMUA_AchrUn_randomG08240_001, GSMUA_AchrUn_randomG19710_001, GSMUA_Achr5G10510_001, GSMUA_Achr3G16510_001, GSMUA_Achr7G01710_001, GSMUA_Achr4G33360_001, GSMUA_Achr3G31912_001, GSMUA_Achr10G09290_001, GSMUA_Achr8G22960_001, GSMUA_Achr9G00750_001, GSMUA_Achr11G11690_001, GSMUA_Achr10G24480_001, GSMUA_AchrUn_randomG05330_001, GSMUA_Achr4G16200_001, GSMUA_Achr10G27450_001, GSMUA_Achr7G23480_001, GSMUA_Achr11G08020_001, GSMUA_Achr11G04450_001, GSMUA_Achr11G12680_001, GSMUA_Achr9G17400_001, GSMUA_Achr5G12870_001,
GSMUA_Achr5G08230_001, GSMUA_Achr8G13010_001, GSMUA_Achr9G06170_001, GSMUA_Achr4G22710_001, GSMUA_Achr8G21430_001, GSMUA_Achr3G14410_001, GSMUA_Achr11G18540_001, GSMUA_Achr2G17160_001, GSMUA_Achr7G11120_001, GSMUA_Achr11G21790_001, GSMUA_Achr9G19600_001, GSMUA_Achr9G15130_001, GSMUA_Achr9G02320_001, GSMUA_Achr5G07700_001, GSMUA_Achr9G30560_001, GSMUA_Achr10G06310_001, GSMUA_AchrUn_randomG11820_001, GSMUA_Achr6G36350_001, GSMUA_Achr6G00510_001, GSMUA_Achr9G01870_001, GSMUA_Achr11G17150_001, GSMUA_Achr2G01660_001, GSMUA_Achr8G15980_001, GSMUA_Achr2G07300_001, GSMUA_AchrUn_randomG05260_001,
GSMUA_Achr8G00090_001, GSMUA_Achr8G01570_001, GSMUA_Achr8G01800_001, GSMUA_Achr2G22080_001, GSMUA_Achr5G16240_001, GSMUA_Achr2G06010_001, GSMUA_Achr2G08980_001, GSMUA_Achr1G19720_001, GSMUA_Achr9G10480_001, GSMUA_Achr1G23580_001, GSMUA_Achr11G23340_001, GSMUA_Achr7G00470_001, GSMUA_Achr10G30470_001, GSMUA_Achr8G29250_001, GSMUA_Achr7G06020_001, GSMUA_Achr6G02090_001, GSMUA_Achr11G17740_001, GSMUA_Achr8G30620_001, GSMUA_Achr8G20020_001, GSMUA_Achr9G30580_001, GSMUA_Achr5G19890_001, GSMUA_Achr9G09330_001, GSMUA_Achr7G05490_001, GSMUA_Achr6G20360_001, GSMUA_Achr8G06590_001,
GSMUA_AchrUn_randomG02700_001, GSMUA_Achr11G14710_001, GSMUA_Achr6G21960_001, GSMUA_AchrUn_randomG00680_001, GSMUA_Achr8G32530_001, GSMUA_Achr5G19350_001, GSMUA_Achr1G18860_001, GSMUA_AchrUn_randomG19500_001, GSMUA_Achr3G26170_001, GSMUA_Achr10G25130_001, GSMUA_Achr4G32830_001, GSMUA_Achr2G23030_001, GSMUA_Achr7G26840_001, GSMUA_AchrUn_randomG08270_001, GSMUA_Achr1G12870_001, GSMUA_Achr8G33750_001, GSMUA_Achr6G23550_001, GSMUA_Achr8G30200_001, GSMUA_Achr8G30660_001, GSMUA_Achr7G24590_001, GSMUA_Achr11G04280_001, GSMUA_Achr2G13530_001, GSMUA_Achr11G03670_001, GSMUA_Achr3G20330_001, GSMUA_Achr3G15420_001,
GSMUA_Achr8G20220_001, GSMUA_Achr1G14990_001, GSMUA_Achr1G07110_001, GSMUA_Achr11G20810_001, GSMUA_Achr4G12920_001, GSMUA_Achr10G30050_001, GSMUA_Achr2G03680_001, GSMUA_Achr5G07380_001, GSMUA_Achr9G04330_001, GSMUA_Achr4G06010_001, GSMUA_Achr11G15870_001, GSMUA_Achr4G07370_001, GSMUA_Achr6G08200_001, GSMUA_Achr8G07070_001, GSMUA_Achr4G05870_001, GSMUA_Achr6G26390_001, GSMUA_Achr8G32440_001, GSMUA_Achr6G02880_001, GSMUA_Achr9G02550_001, GSMUA_Achr10G17720_001, GSMUA_Achr8G28232_001, GSMUA_Achr2G09060_001, GSMUA_Achr4G12570_001, GSMUA_Achr8G01290_001, GSMUA_Achr9G19630_001,
GSMUA_Achr8G29160_001, GSMUA_Achr7G15200_001, GSMUA_Achr2G10570_001, GSMUA_Achr6G08380_001, GSMUA_Achr9G23170_001, GSMUA_AchrUn_randomG12390_001, GSMUA_Achr5G05580_001, GSMUA_Achr6G27650_001, GSMUA_Achr8G02970_001, GSMUA_Achr11G12180_001, GSMUA_Achr6G04440_001, GSMUA_Achr8G21090_001, GSMUA_Achr7G01870_001, GSMUA_Achr2G22940_001, GSMUA_Achr8G10570_001, GSMUA_Achr7G04500_001, GSMUA_Achr2G10280_001, GSMUA_Achr11G21620_001, GSMUA_Achr6G21220_001, GSMUA_Achr1G07180_001, GSMUA_Achr3G30180_001, GSMUA_Achr6G27970_001, GSMUA_Achr3G02880_001, GSMUA_Achr9G03530_001, GSMUA_Achr8G26280_001,
GSMUA_Achr9G19050_001, GSMUA_Achr8G02950_001, GSMUA_Achr8G17740_001, GSMUA_Achr8G27680_001, GSMUA_Achr10G18470_001, GSMUA_Achr10G14310_001, GSMUA_Achr10G04860_001, GSMUA_Achr4G30630_001, GSMUA_AchrUn_randomG07720_001, GSMUA_Achr9G22240_001, GSMUA_Achr3G20320_001, GSMUA_Achr5G17760_001, GSMUA_Achr4G09890_001, GSMUA_Achr10G13730_001, GSMUA_Achr3G30410_001, GSMUA_Achr3G00710_001, GSMUA_Achr6G35160_001, GSMUA_Achr1G04230_001, GSMUA_Achr1G25890_001, GSMUA_Achr9G09530_001, GSMUA_Achr4G01590_001, GSMUA_Achr5G15160_001, GSMUA_Achr5G09470_001, GSMUA_Achr3G27160_001, GSMUA_AchrUn_randomG00220_001,
GSMUA_Achr5G06570_001, GSMUA_Achr1G15650_001, GSMUA_Achr6G01670_001, GSMUA_Achr11G24250_001, GSMUA_Achr10G11400_001, GSMUA_Achr6G01490_001, GSMUA_Achr3G30710_001, GSMUA_Achr8G11410_001, GSMUA_Achr3G00270_001, GSMUA_Achr11G10880_001, GSMUA_Achr5G05160_001, GSMUA_Achr7G25510_001, GSMUA_Achr4G14780_001, GSMUA_Achr3G29100_001, GSMUA_Achr9G04390_001, GSMUA_Achr10G19570_001, GSMUA_Achr1G08800_001, GSMUA_Achr2G02760_001, GSMUA_Achr9G28850_001, GSMUA_Achr10G17400_001, GSMUA_AchrUn_randomG11720_001, GSMUA_Achr9G18110_001, GSMUA_Achr2G15230_001, GSMUA_Achr9G04540_001, GSMUA_Achr6G25810_001,
GSMUA_AchrUn_randomG06080_001, GSMUA_Achr1G16040_001, GSMUA_Achr1G20700_001, GSMUA_Achr2G06630_001, GSMUA_Achr3G13230_001, GSMUA_Achr8G27210_001, GSMUA_Achr5G15970_001, GSMUA_Achr3G19030_001, GSMUA_Achr1G06900_001, GSMUA_Achr4G32650_001, GSMUA_Achr11G07290_001, GSMUA_Achr3G13090_001, GSMUA_Achr7G02800_001, GSMUA_Achr6G18750_001, GSMUA_Achr8G18300_001, GSMUA_Achr11G14110_001, GSMUA_Achr3G13720_001, GSMUA_Achr10G24380_001, GSMUA_Achr11G13860_001, GSMUA_Achr9G14410_001, GSMUA_Achr10G16700_001, GSMUA_Achr9G01530_001, GSMUA_Achr6G14650_001, GSMUA_Achr9G03820_001, GSMUA_Achr9G13980_001,
GSMUA_Achr3G28220_001, GSMUA_Achr5G06130_001, GSMUA_Achr4G33620_001, GSMUA_Achr11G07610_001, GSMUA_Achr2G11180_001, GSMUA_Achr11G11100_001, GSMUA_Achr7G00340_001, GSMUA_AchrUn_randomG11440_001, GSMUA_Achr7G04130_001, GSMUA_Achr9G15000_001, GSMUA_AchrUn_randomG17140_001, GSMUA_Achr2G06090_001, GSMUA_Achr4G09910_001, GSMUA_Achr10G04640_001, GSMUA_AchrUn_randomG21240_001, GSMUA_Achr3G12410_001, GSMUA_AchrUn_randomG19580_001, GSMUA_Achr8G03020_001, GSMUA_Achr8G11270_001, GSMUA_Achr10G08500_001, GSMUA_Achr4G08080_001, GSMUA_Achr10G15930_001, GSMUA_Achr4G14860_001, GSMUA_Achr10G08210_001, GSMUA_Achr2G17520_001,
GSMUA_Achr5G03710_001, GSMUA_Achr3G05660_001, GSMUA_Achr10G27770_001, GSMUA_Achr7G08140_001, GSMUA_Achr1G11090_001, GSMUA_Achr10G12770_001, GSMUA_Achr7G26810_001, GSMUA_Achr8G28960_001, GSMUA_Achr7G26370_001, GSMUA_Achr10G11370_001, GSMUA_Achr7G26780_001, GSMUA_Achr7G05930_001, GSMUA_Achr10G17560_001, GSMUA_Achr7G18060_001, GSMUA_Achr8G24160_001, GSMUA_Achr11G06080_001, GSMUA_Achr6G01200_001, GSMUA_Achr9G26240_001, GSMUA_Achr1G21410_001, GSMUA_Achr11G06730_001, GSMUA_Achr7G10890_001, GSMUA_Achr5G04530_001, GSMUA_Achr9G08470_001, GSMUA_Achr5G05500_001, GSMUA_Achr1G05640_001,
GSMUA_Achr10G25230_001, GSMUA_Achr8G07520_001, GSMUA_Achr11G23360_001, GSMUA_Achr10G30660_001, GSMUA_Achr10G16030_001, GSMUA_Achr5G22990_001, GSMUA_Achr10G04830_001, GSMUA_Achr11G04110_001, GSMUA_Achr5G01300_001, GSMUA_Achr1G13830_001, GSMUA_AchrUn_randomG17580_001, GSMUA_Achr7G01050_001, GSMUA_Achr4G24920_001, GSMUA_Achr11G07310_001, GSMUA_Achr8G30570_001, GSMUA_Achr10G00600_001, GSMUA_Achr11G16320_001, GSMUA_Achr1G20930_001, GSMUA_Achr2G16000_001, GSMUA_Achr2G16990_001, GSMUA_Achr8G18170_001, GSMUA_Achr8G00470_001, GSMUA_Achr1G10110_001, GSMUA_Achr4G25780_001, GSMUA_Achr9G23810_001,
GSMUA_Achr5G13200_001, GSMUA_Achr5G29040_001, GSMUA_Achr10G28410_001, GSMUA_Achr9G13640_001, GSMUA_Achr8G25810_001, GSMUA_AchrUn_randomG06990_001, GSMUA_Achr6G11080_001, GSMUA_Achr6G21110_001, GSMUA_Achr8G30070_001, GSMUA_Achr4G25120_001, GSMUA_Achr1G14520_001, GSMUA_Achr8G14780_001, GSMUA_Achr2G10130_001, GSMUA_Achr1G24930_001, GSMUA_Achr2G06450_001, GSMUA_Achr1G08680_001, GSMUA_Achr9G04510_001, GSMUA_Achr5G24470_001, GSMUA_Achr3G01500_001, GSMUA_Achr6G19410_001, GSMUA_Achr8G05240_001, GSMUA_Achr5G11000_001, GSMUA_AchrUn_randomG06010_001, GSMUA_Achr9G20990_001, GSMUA_Achr10G09570_001,
GSMUA_Achr1G17790_001, GSMUA_Achr9G21940_001, GSMUA_Achr10G30450_001, GSMUA_Achr8G27350_001, GSMUA_Achr1G18330_001, GSMUA_Achr10G30580_001, GSMUA_Achr9G06980_001, GSMUA_Achr6G05840_001, GSMUA_Achr5G05680_001, GSMUA_Achr5G21280_001, GSMUA_Achr9G07540_001, GSMUA_Achr5G11600_001, GSMUA_Achr3G03830_001, GSMUA_Achr5G07590_001, GSMUA_Achr2G04030_001, GSMUA_Achr3G04560_001, GSMUA_Achr2G07060_001, GSMUA_Achr1G09980_001, GSMUA_Achr6G08430_001, GSMUA_Achr2G14160_001, GSMUA_Achr3G10880_001, GSMUA_Achr3G28860_001, GSMUA_Achr9G12670_001, GSMUA_Achr11G16580_001, GSMUA_Achr10G31350_001,
GSMUA_Achr8G09590_001, GSMUA_Achr9G22680_001, GSMUA_Achr9G25530_001, GSMUA_Achr9G09590_001, GSMUA_Achr4G04490_001, GSMUA_Achr5G05840_001, GSMUA_Achr6G13300_001, GSMUA_AchrUn_randomG20390_001, GSMUA_Achr11G03430_001, GSMUA_Achr11G09740_001, GSMUA_Achr11G24770_001, GSMUA_Achr10G25540_001, GSMUA_Achr5G29650_001, GSMUA_Achr3G04100_001, GSMUA_Achr11G13770_001, GSMUA_Achr8G11580_001, GSMUA_Achr10G30840_001, GSMUA_Achr6G25610_001, GSMUA_Achr1G06410_001, GSMUA_Achr4G06360_001, GSMUA_Achr6G20320_001, GSMUA_Achr6G29130_001, GSMUA_Achr8G22480_001, GSMUA_Achr5G09390_001, GSMUA_Achr10G15560_001
